Galactose metabolism in Calidifontibacillus erzurumensis

Class: Carbohydrate metabolism. Proteins placed by automatic annotation (unreviewed entries).

Member: UDP-glucose 4-epimerase (EC 5.1.3.2). Genes: galE (HR057_13180, A0A8J8GG18)
  UDP-alpha-D-glucose = UDP-alpha-D-galactose [RHEA:22168]
